A KEGG organism pathway
Organism: Bengtsoniella intestinalis (Prokaryotes > Bacteria > Clostridia > Bengtsoniella)
The steps and any description are KEGG's general ones. This genome's genes are matched to them by orthology.
Only part of this genome's gene assignments is listed here.

Reactions:
  2-Oxo-3-hydroxy-4-phosphobutanoate <=> O-Phospho-4-hydroxy-L-threonine. O-Phospho-4-hydroxy-L-threonine + 2-Oxoglutarate <=> 2-Oxo-3-hydroxy-4-phosphobutanoate + L-Glutamate (R05085, EC 2.6.1.52). Catalysed by phosphoserine aminotransferase: serC (RFF05_17540).
  D-Ribose 5-phosphate + D-Glyceraldehyde 3-phosphate + L-Glutamine => Pyridoxal phosphate. D-Ribose 5-phosphate + D-Glyceraldehyde 3-phosphate + L-Glutamine <=> Pyridoxal phosphate + L-Glutamate + 3 H2O + Orthophosphate (R10089, EC 4.3.3.6). Catalysed by pyridoxal 5'-phosphate synthase pdxS subunit: pdxS (RFF05_03635); pyridoxal 5'-phosphate synthase pdxT subunit: pdxT (RFF05_03640).

This pathway is Vitamin B6 metabolism - Bengtsoniella intestinalis.
KEGG pathway bie00750
Class: Metabolism > Metabolism of cofactors and vitamins

Modules complete in this genome:
  Pyridoxal phosphate biosynthesis, R5P + glyceraldehyde-3P + glutamine => pyridoxal-P (M00916)
